One subsystem of Fruitfly-GEM, a genome-scale metabolic model of Drosophila melanogaster, version 2.1.0: 76 reactions and 8 genes.

- H2O + keratan sulfate I -> 6-deoxy-L-galactose + keratan sulfate I, degradation product 1 in the extracellular. alpha-L-fucosidase (keratan sulfate I) (EC 3.2.1.51), encoded by Fuca.
- H2O + keratan sulfate I -> 6-deoxy-L-galactose + keratan sulfate I, degradation product 1 in the lysosome. alpha-L-fucosidase (keratan sulfate I) (EC 3.2.1.51), encoded by Fuca.
- H2O + keratan sulfate I, degradation product 1 -> [protein]-L-asparagine + keratan sulfate I, degradation product 2 in the lysosome. aspartylglucosaminidase (keratan sulfate I, degradation product 1) (EC 3.5.1.26), encoded by CG1827.
- H2O + keratan sulfate I, degradation product 2 -> keratan sulfate I, degradation product 3 + N-acetylglucosamine in the lysosome. endo-beta-N-acetylglucosaminidase (keratan sulfate I, degradation product 2) (EC 3.2.1.96), encoded by ENGase.
- H2O + keratan sulfate I, degradation product 3 -> keratan sulfate I, degradation product 4 + N-acetylneuraminate in the lysosome. N-acetylgalactosamine-6-sulfatase (keratan sulfate I, degradation product 3) (EC 3.1.6.4, 3.2.1.18, 3.2.1.23, 3.4.16.5), encoded by Ect3.
- H2O + keratan sulfate I, degradation product 4 -> H+ + keratan sulfate I, degradation product 5 + sulfate in the lysosome. N-acetylgalactosamine-6-sulfatase (keratan sulfate I, degradation product 4) (EC 3.1.6.4, 3.2.1.18, 3.2.1.23, 3.4.16.5), encoded by Ect3.
- 2 H2O + keratan sulfate I, degradation product 5 -> 2 galactose + keratan sulfate I, degradation product 6 in the lysosome. N-acetylgalactosamine-6-sulfatase (keratan sulfate I, degradation product 5) (EC 3.1.6.4, 3.2.1.18, 3.2.1.23, 3.4.16.5), encoded by Ect3.
- H2O + keratan sulfate I, degradation product 6 -> H+ + keratan sulfate I, degradation product 7 + sulfate in the lysosome. glucosamine (N-acetyl)-6-sulfatase (keratan sulfate I, degradation product 6) (EC 3.1.6.14), encoded by CG18278.
- 2 H2O + keratan sulfate I, degradation product 7 -> keratan sulfate I, degradation product 8 + 2 N-acetylglucosamine in the lysosome. beta-N-acetylhexosaminidase (keratan sulfate I, degradation product 7) (EC 3.2.1.52), encoded by fdl or CG7985.
- H2O + keratan sulfate I, degradation product 8 -> galactose + keratan sulfate I, degradation product 9 in the lysosome. N-acetylgalactosamine-6-sulfatase (keratan sulfate I, degradation product 8) (EC 3.1.6.4, 3.2.1.18, 3.2.1.23, 3.4.16.5), encoded by Ect3.
- H2O + keratan sulfate I, degradation product 9 -> H+ + keratan sulfate I, degradation product 10 + sulfate in the lysosome. glucosamine (N-acetyl)-6-sulfatase (keratan sulfate I, degradation product 9) (EC 3.1.6.14), encoded by CG18278.
- H2O + keratan sulfate I, degradation product 10 -> keratan sulfate I, degradation product 11 + N-acetylglucosamine in the lysosome. beta-N-acetylhexosaminidase (keratan sulfate I, degradation product 10) (EC 3.2.1.52), encoded by fdl or CG7985.
- H2O + keratan sulfate I, degradation product 11 -> galactose + keratan sulfate I, degradation product 12 in the lysosome. N-acetylgalactosamine-6-sulfatase (keratan sulfate I, degradation product 11) (EC 3.1.6.4, 3.2.1.18, 3.2.1.23, 3.4.16.5), encoded by Ect3.
- H2O + keratan sulfate I, degradation product 12 -> H+ + keratan sulfate I, degradation product 13 + sulfate in the lysosome. glucosamine (N-acetyl)-6-sulfatase (keratan sulfate I, degradation product 12) (EC 3.1.6.14), encoded by CG18278.
- H2O + keratan sulfate I, degradation product 13 -> keratan sulfate I, degradation product 14 + N-acetylglucosamine in the lysosome. beta-N-acetylhexosaminidase (keratan sulfate I, degradation product 13) (EC 3.2.1.52), encoded by fdl or CG7985.
- H2O + keratan sulfate I, degradation product 14 -> galactose + keratan sulfate I, degradation product 15 in the lysosome. N-acetylgalactosamine-6-sulfatase (keratan sulfate I, degradation product 14) (EC 3.1.6.4, 3.2.1.18, 3.2.1.23, 3.4.16.5), encoded by Ect3.
- H2O + keratan sulfate I, degradation product 15 -> H+ + keratan sulfate I, degradation product 16 + sulfate in the lysosome. glucosamine (N-acetyl)-6-sulfatase (keratan sulfate I, degradation product 15) (EC 3.1.6.14), encoded by CG18278.
- H2O + keratan sulfate I, degradation product 16 -> keratan sulfate I, degradation product 17 + N-acetylglucosamine in the lysosome. beta-N-acetylhexosaminidase (keratan sulfate I, degradation product 16) (EC 3.2.1.52), encoded by fdl or CG7985.
- H2O + keratan sulfate I, degradation product 17 -> galactose + keratan sulfate I, degradation product 18 in the lysosome. N-acetylgalactosamine-6-sulfatase (keratan sulfate I, degradation product 17) (EC 3.1.6.4, 3.2.1.18, 3.2.1.23, 3.4.16.5), encoded by Ect3.
- H2O + keratan sulfate I, degradation product 18 -> H+ + keratan sulfate I, degradation product 19 + sulfate in the lysosome. glucosamine (N-acetyl)-6-sulfatase (keratan sulfate I, degradation product 18) (EC 3.1.6.14), encoded by CG18278.
- H2O + keratan sulfate I, degradation product 19 -> keratan sulfate I, degradation product 20 + N-acetylglucosamine in the lysosome. beta-N-acetylhexosaminidase (keratan sulfate I, degradation product 19) (EC 3.2.1.52), encoded by fdl or CG7985.
- H2O + keratan sulfate I, degradation product 20 -> galactose + keratan sulfate I, degradation product 21 in the lysosome. N-acetylgalactosamine-6-sulfatase (keratan sulfate I, degradation product 20) (EC 3.1.6.4, 3.2.1.18, 3.2.1.23, 3.4.16.5), encoded by Ect3.
- H2O + keratan sulfate I, degradation product 21 -> H+ + keratan sulfate I, degradation product 22 + sulfate in the lysosome. glucosamine (N-acetyl)-6-sulfatase (keratan sulfate I, degradation product 21) (EC 3.1.6.14), encoded by CG18278.
- H2O + keratan sulfate I, degradation product 22 -> keratan sulfate I, degradation product 23 + N-acetylglucosamine in the lysosome. beta-N-acetylhexosaminidase (keratan sulfate I, degradation product 22) (EC 3.2.1.52), encoded by fdl or CG7985.
- H2O + keratan sulfate I, degradation product 23 -> galactose + keratan sulfate I, degradation product 24 in the lysosome. N-acetylgalactosamine-6-sulfatase (keratan sulfate I, degradation product 23) (EC 3.1.6.4, 3.2.1.18, 3.2.1.23, 3.4.16.5), encoded by Ect3.
- H2O + keratan sulfate I, degradation product 24 -> H+ + keratan sulfate I, degradation product 25 + sulfate in the lysosome. glucosamine (N-acetyl)-6-sulfatase (keratan sulfate I, degradation product 24) (EC 3.1.6.14), encoded by CG18278.
- H2O + keratan sulfate I, degradation product 25 -> keratan sulfate I, degradation product 26 + N-acetylglucosamine in the lysosome. beta-N-acetylhexosaminidase (keratan sulfate I, degradation product 25) (EC 3.2.1.52), encoded by fdl or CG7985.
- H2O + keratan sulfate I, degradation product 26 -> galactose + keratan sulfate I, degradation product 27 in the lysosome. N-acetylgalactosamine-6-sulfatase (keratan sulfate I, degradation product 26) (EC 3.1.6.4, 3.2.1.18, 3.2.1.23, 3.4.16.5), encoded by Ect3.
- H2O + keratan sulfate I, degradation product 27 -> H+ + keratan sulfate I, degradation product 28 + sulfate in the lysosome. glucosamine (N-acetyl)-6-sulfatase (keratan sulfate I, degradation product 27) (EC 3.1.6.14), encoded by CG18278.
- H2O + keratan sulfate I, degradation product 28 -> keratan sulfate I, degradation product 29 + N-acetylglucosamine in the lysosome. beta-N-acetylhexosaminidase (keratan sulfate I, degradation product 28) (EC 3.2.1.52), encoded by fdl or CG7985.
- H2O + keratan sulfate I, degradation product 29 -> galactose + keratan sulfate I, degradation product 30 in the lysosome. N-acetylgalactosamine-6-sulfatase (keratan sulfate I, degradation product 29) (EC 3.1.6.4, 3.2.1.18, 3.2.1.23, 3.4.16.5), encoded by Ect3.
- H2O + keratan sulfate I, degradation product 30 -> H+ + keratan sulfate I, degradation product 31 + sulfate in the lysosome. glucosamine (N-acetyl)-6-sulfatase (keratan sulfate I, degradation product 30) (EC 3.1.6.14), encoded by CG18278.
- H2O + keratan sulfate I, degradation product 31 -> keratan sulfate I, degradation product 32 + N-acetylglucosamine in the lysosome. beta-N-acetylhexosaminidase (keratan sulfate I, degradation product 31) (EC 3.2.1.52), encoded by fdl or CG7985.
- H2O + keratan sulfate I, degradation product 32 -> galactose + keratan sulfate I, degradation product 33 in the lysosome. N-acetylgalactosamine-6-sulfatase (keratan sulfate I, degradation product 32) (EC 3.1.6.4, 3.2.1.18, 3.2.1.23, 3.4.16.5), encoded by Ect3.
- H2O + keratan sulfate I, degradation product 33 -> H+ + keratan sulfate I, degradation product 34 + sulfate in the lysosome. glucosamine (N-acetyl)-6-sulfatase (keratan sulfate I, degradation product 33) (EC 3.1.6.14), encoded by CG18278.
- H2O + keratan sulfate I, degradation product 34 -> keratan sulfate I, degradation product 35 + N-acetylglucosamine in the lysosome. beta-N-acetylhexosaminidase (keratan sulfate I, degradation product 34) (EC 3.2.1.52), encoded by fdl or CG7985.
- H2O + keratan sulfate I, degradation product 35 -> galactose + keratan sulfate I, degradation product 36 in the lysosome. N-acetylgalactosamine-6-sulfatase (keratan sulfate I, degradation product 35) (EC 3.1.6.4, 3.2.1.18, 3.2.1.23, 3.4.16.5), encoded by Ect3.
- H2O + keratan sulfate I, degradation product 36 -> H+ + keratan sulfate I, degradation product 37 + sulfate in the lysosome. glucosamine (N-acetyl)-6-sulfatase (keratan sulfate I, degradation product 36) (EC 3.1.6.14), encoded by CG18278.
- H2O + keratan sulfate I, degradation product 37 -> keratan sulfate I, degradation product 38 + N-acetylglucosamine in the lysosome. beta-N-acetylhexosaminidase (keratan sulfate I, degradation product 37) (EC 3.2.1.52), encoded by fdl or CG7985.
- H2O + keratan sulfate I, degradation product 38 -> galactose + keratan sulfate I, degradation product 39 in the lysosome. N-acetylgalactosamine-6-sulfatase (keratan sulfate I, degradation product 38) (EC 3.1.6.4, 3.2.1.18, 3.2.1.23, 3.4.16.5), encoded by Ect3.
- H2O + keratan sulfate I, degradation product 39 -> keratan sulfate I, degradation product 40 + N-acetylglucosamine in the lysosome. beta-N-acetylhexosaminidase (keratan sulfate I, degradation product 39) (EC 3.2.1.52), encoded by fdl or CG7985.
- H2O + keratan sulfate I, degradation product 40 -> galactose + keratan sulfate I, degradation product 41 in the lysosome. N-acetylgalactosamine-6-sulfatase (keratan sulfate I, degradation product 40) (EC 3.1.6.4, 3.2.1.18, 3.2.1.23, 3.4.16.5), encoded by Ect3.
- H2O + keratan sulfate I, degradation product 41 -> (alpha-D-mannosyl)2-beta-D-mannosyl-N-acetylglucosamine + N-acetylglucosamine in the lysosome. beta-N-acetylhexosaminidase (keratan sulfate I, degradation product 41) (EC 3.2.1.52), encoded by fdl or CG7985.
- 2 H2O + keratan sulfate I, degradation product 36 -> H+ + keratan sulfate I, degradation product 38 + N-acetylglucosamine + sulfate in the lysosome. beta-N-acetylhexosaminidase (keratan sulfate I, degradation product 36) (EC 3.2.1.52), encoded by fdl or CG7985.
- 2 H2O + keratan sulfate I, degradation product 33 -> H+ + keratan sulfate I, degradation product 35 + N-acetylglucosamine + sulfate in the lysosome. beta-N-acetylhexosaminidase (keratan sulfate I, degradation product 33) (EC 3.2.1.52), encoded by fdl or CG7985.
- 2 H2O + keratan sulfate I, degradation product 30 -> H+ + keratan sulfate I, degradation product 32 + N-acetylglucosamine + sulfate in the lysosome. beta-N-acetylhexosaminidase (keratan sulfate I, degradation product 30) (EC 3.2.1.52), encoded by fdl or CG7985.
- 2 H2O + keratan sulfate I, degradation product 27 -> H+ + keratan sulfate I, degradation product 29 + N-acetylglucosamine + sulfate in the lysosome. beta-N-acetylhexosaminidase (keratan sulfate I, degradation product 27) (EC 3.2.1.52), encoded by fdl or CG7985.
- 2 H2O + keratan sulfate I, degradation product 24 -> H+ + keratan sulfate I, degradation product 26 + N-acetylglucosamine + sulfate in the lysosome. beta-N-acetylhexosaminidase (keratan sulfate I, degradation product 24) (EC 3.2.1.52), encoded by fdl or CG7985.
- 2 H2O + keratan sulfate I, degradation product 21 -> H+ + keratan sulfate I, degradation product 23 + N-acetylglucosamine + sulfate in the lysosome. beta-N-acetylhexosaminidase (keratan sulfate I, degradation product 21) (EC 3.2.1.52), encoded by fdl or CG7985.
- 2 H2O + keratan sulfate I, degradation product 18 -> H+ + keratan sulfate I, degradation product 20 + N-acetylglucosamine + sulfate in the lysosome. beta-N-acetylhexosaminidase (keratan sulfate I, degradation product 18) (EC 3.2.1.52), encoded by fdl or CG7985.
- 2 H2O + keratan sulfate I, degradation product 15 -> H+ + keratan sulfate I, degradation product 17 + N-acetylglucosamine + sulfate in the lysosome. beta-N-acetylhexosaminidase (keratan sulfate I, degradation product 15) (EC 3.2.1.52), encoded by fdl or CG7985.
- 2 H2O + keratan sulfate I, degradation product 12 -> H+ + keratan sulfate I, degradation product 14 + N-acetylglucosamine + sulfate in the lysosome. beta-N-acetylhexosaminidase (keratan sulfate I, degradation product 12) (EC 3.2.1.52), encoded by fdl or CG7985.
- 2 H2O + keratan sulfate I, degradation product 9 -> H+ + keratan sulfate I, degradation product 11 + N-acetylglucosamine + sulfate in the lysosome. beta-N-acetylhexosaminidase (keratan sulfate I, degradation product 9) (EC 3.2.1.52), encoded by fdl or CG7985.
- 3 H2O + keratan sulfate I, degradation product 6 -> H+ + keratan sulfate I, degradation product 8 + 2 N-acetylglucosamine + sulfate in the lysosome. beta-N-acetylhexosaminidase (keratan sulfate I, degradation product 6) (EC 3.2.1.52), encoded by fdl or CG7985.
- H2O + keratan sulfate II (core 2-linked) -> keratan sulfate II (core 2-linked), degradation product 1 + N-acetylneuraminate in the lysosome. N-acetylgalactosamine-6-sulfatase (keratan sulfate II (core 2-linked)) (EC 3.1.6.4, 3.2.1.18, 3.2.1.23, 3.4.16.5), encoded by Ect3.
- H2O + keratan sulfate II (core 2-linked), degradation product 1 -> H+ + keratan sulfate II (core 2-linked), degradation product 2 + sulfate in the lysosome. N-acetylgalactosamine-6-sulfatase (EC 3.1.6.4, 3.2.1.18, 3.2.1.23, 3.4.16.5), encoded by Ect3.
- 2 H2O + keratan sulfate II (core 2-linked), degradation product 2 -> 2 galactose + keratan sulfate II (core 2-linked), degradation product 3 in the lysosome. N-acetylgalactosamine-6-sulfatase (EC 3.1.6.4, 3.2.1.18, 3.2.1.23, 3.4.16.5), encoded by Ect3.
- H2O + keratan sulfate II (core 2-linked), degradation product 3 -> H+ + keratan sulfate II (core 2-linked), degradation product 4 + sulfate in the lysosome. glucosamine (N-acetyl)-6-sulfatase (EC 3.1.6.14), encoded by CG18278.
- H2O + keratan sulfate II (core 2-linked), degradation product 4 -> keratan sulfate II (core 2-linked), degradation product 5 + N-acetylglucosamine in the lysosome. beta-N-acetylhexosaminidase (keratan sulfate II) (EC 3.2.1.52), encoded by fdl or CG7985.
- H2O + keratan sulfate II (core 2-linked), degradation product 5 -> galactose + keratan sulfate II (core 2-linked), degradation product 6 in the lysosome. N-acetylgalactosamine-6-sulfatase (EC 3.1.6.4, 3.2.1.18, 3.2.1.23, 3.4.16.5), encoded by Ect3.
- 2 H2O + keratan sulfate II (core 2-linked), degradation product 6 -> H+ + keratan sulfate II (core 2-linked), degradation product 8 + N-acetylglucosamine + sulfate in the lysosome. beta-N-acetylhexosaminidase (keratan sulfate II) (EC 3.2.1.52), encoded by fdl or CG7985.
- H2O + keratan sulfate II (core 2-linked), degradation product 8 -> galactose + keratan sulfate II (core 2-linked), degradation product 9 in the lysosome. N-acetylgalactosamine-6-sulfatase (EC 3.1.6.4, 3.2.1.18, 3.2.1.23, 3.4.16.5), encoded by Ect3.
- H2O + keratan sulfate II (core 2-linked), degradation product 9 -> F1alpha + N-acetylglucosamine in the lysosome. beta-N-acetylhexosaminidase (keratan sulfate II) (EC 3.2.1.52), encoded by fdl or CG7985.
- F1alpha + H2O -> core 6 + galactose in the lysosome. N-acetylgalactosamine-6-sulfatase (F1alpha) (EC 3.1.6.4, 3.2.1.18, 3.2.1.23, 3.4.16.5), encoded by Ect3.
- core 6 + H2O -> N-acetylglucosamine + Tn-antigen in the lysosome. core 6 hydrolysis, no gene assigned.
- H+ + Tn-antigen + UDP -> UDP-N-acetyl-D-galactosamine + Protein-Linked Serine Or Threonine Residue (O-Glycosylation Site) in the lysosome. N-Acetylgalactosaminidase, Alpha- (EC 3.2.1.49), encoded by CG5731. PMID 2174888, 2551294.
- H+ + Tn-antigen + UDP -> [protein]-L-serine + UDP-N-acetyl-D-galactosamine in the lysosome. alpha-N-acetylgalactosaminidase (Tn-antigen) (EC 3.2.1.49), encoded by CG5731.
- H2O + keratan sulfate II (core 2-linked), degradation product 6 -> H+ + keratan sulfate II (core 2-linked), degradation product 7 + sulfate in the lysosome. glucosamine (N-acetyl)-6-sulfatase (EC 3.1.6.14), encoded by CG18278.
- H2O + keratan sulfate II (core 2-linked), degradation product 7 -> keratan sulfate II (core 2-linked), degradation product 8 + N-acetylglucosamine in the lysosome. beta-N-acetylhexosaminidase (keratan sulfate II) (EC 3.2.1.52), encoded by fdl or CG7985.
- 2 H2O + keratan sulfate II (core 2-linked), degradation product 3 -> H+ + keratan sulfate II (core 2-linked), degradation product 5 + N-acetylglucosamine + sulfate in the lysosome. beta-N-acetylhexosaminidase (keratan sulfate II) (EC 3.2.1.52), encoded by fdl or CG7985.
- H2O + keratan sulfate II (core 4-linked) -> keratan sulfate II (core 4-linked), degradation product 1 + N-acetylneuraminate in the lysosome. N-acetylgalactosamine-6-sulfatase (keratan sulfate II (core 4-linked)) (EC 3.1.6.4, 3.2.1.18, 3.2.1.23, 3.4.16.5), encoded by Ect3.
- H2O + keratan sulfate II (core 4-linked), degradation product 1 -> H+ + keratan sulfate II (core 4-linked), degradation product 2 + sulfate in the lysosome. N-acetylgalactosamine-6-sulfatase (EC 3.1.6.4, 3.2.1.18, 3.2.1.23, 3.4.16.5), encoded by Ect3.
- 2 H2O + keratan sulfate II (core 4-linked), degradation product 2 -> 2 galactose + keratan sulfate II (core 4-linked), degradation product 3 in the lysosome. N-acetylgalactosamine-6-sulfatase (EC 3.1.6.4, 3.2.1.18, 3.2.1.23, 3.4.16.5), encoded by Ect3.
- H2O + keratan sulfate II (core 4-linked), degradation product 3 -> H+ + keratan sulfate II (core 4-linked), degradation product 4 + sulfate in the lysosome. glucosamine (N-acetyl)-6-sulfatase (EC 3.1.6.14), encoded by CG18278.
- 2 H2O + keratan sulfate II (core 4-linked), degradation product 4 -> keratan sulfate II (core 2-linked), degradation product 5 + 2 N-acetylglucosamine in the lysosome. beta-N-acetylhexosaminidase (keratan sulfate II) (EC 3.2.1.52), encoded by fdl or CG7985.
- 3 H2O + keratan sulfate II (core 4-linked), degradation product 3 -> H+ + keratan sulfate II (core 2-linked), degradation product 5 + 2 N-acetylglucosamine + sulfate in the lysosome. beta-N-acetylhexosaminidase (keratan sulfate II) (EC 3.2.1.52), encoded by fdl or CG7985.

Subsystem: Keratan sulfate degradation